Gut microbiome atlas model msp_1000: Sphingolipid metabolism
Organism: unclassified Barnesiellaceae (metagenomic species pangenome msp_1000)
4 reactions.
The model file names no subsystems; reactions are grouped by the subsystem or pathway that their identifiers have in BiGG, VMH, KEGG or MetaCyc, so a group may be only a fragment of its pathway.

1. beta-D-Galactosyl-1,4-beta-D-glucosylceramide galactohydrolase, EC 3.2.1.23
   H2O + LacCer => beta D-Galactose + Glucocerebroside  (cytosol)

2. Acylneuraminyl hydrolase, EC 3.2.1.18
   H2O + GM4 => Neu5Ac + Cerebroside  (cytosol)

3. Sulfatide sulfohydrolase, EC 3.1.6.1, 3.1.6.8
   H2O + Sulfatide => Sulfate + H+ + Cerebroside  (cytosol)

4. beta-D-Galactosyl-1,4-beta-D-glucosylceramide galactohydrolase, EC 3.2.1.23
   H2O + LacCer => Galactose + Glucocerebroside  (cytosol)